Organism: Cocleimonas flava. Proteins placed by automatic annotation (unreviewed entries).

Sub-pathway: glutaryl-CoA from L-lysine
Step 6 of 6: dihydrolipoyllysine-residue succinyltransferase (EC 2.3.1.61). Genes: EV695_1396 (A0A4R1EYC9)
  N(6)-[(R)-dihydrolipoyl]-L-lysyl-[protein] + succinyl-CoA = N(6)-[(R)-S(8)-succinyldihydrolipoyl]-L-lysyl-[protein] + CoA [RHEA:15213]

Pathway: L-lysine degradation via saccharopine pathway (amino-acid degradation) in Cocleimonas flava.
